Protein homeostasis > ubiquitin-proteasome system > membrane-associated protein degradation > ER-associated protein degradation (ERAD) > substrate extraction > membrane protein retrotranslocase (DFM1)
Utricularia gibba, MapMan bin assignment (PLAZA 5.0)

Identifier: 19.2.4.2.2.2
Parent bin: Protein homeostasis > ubiquitin-proteasome system > membrane-associated protein degradation > ER-associated protein degradation (ERAD) > substrate extraction

Genes assigned to this bin (3):
- unitig_748.g7968
- unitig_22.g6320
- unitig_32.g11034
